One subsystem of EMBL GEMs Comamonas badia DSM 17552, a genome-scale metabolic model of Comamonas badia DSM 17552: 20 reactions and 24 genes.
The model file names no subsystems; reactions are grouped by the subsystem or pathway that their identifiers have in BiGG, VMH, KEGG or MetaCyc, so a group may be only a fragment of its pathway.

- D-Erythrose 4-phosphate + H2O + Phosphoenolpyruvate → 2-Dehydro-3-deoxy-D-arabino-heptonate 7-phosphate + Phosphate in the cytosol. 3-deoxy-D-arabino-heptulosonate 7-phosphate synthetase (EC 2.5.1.54), encoded by WP_024537483.1.
- 2-Dehydro-3-deoxy-D-arabino-heptonate 7-phosphate → 3-Dehydroquinate + Phosphate in the cytosol. 3-dehydroquinate synthase (EC 4.2.3.4), encoded by WP_024539312.1 or WP_084301153.1.
- 3-Dehydroquinate → 3-Dehydroshikimate + H2O in the cytosol. 3-dehydroquinate dehydratase, irreversible (EC 4.2.1.10), encoded by WP_024539225.1.
- 3-Dehydroshikimate + H+ + Nicotinamide adenine dinucleotide phosphate - reduced ⇌ Nicotinamide adenine dinucleotide phosphate + Shikimate in the cytosol. Shikimate dehydrogenase (EC 1.1.1.282), encoded by WP_024537494.1.
- ATP + Shikimate → ADP + H+ + Shikimate 5-phosphate in the cytosol. Shikimate kinase (EC 2.7.1.71), encoded by WP_084301153.1 or WP_084301225.1.
- Phosphoenolpyruvate + Shikimate 5-phosphate ⇌ 5-O-(1-Carboxyvinyl)-3-phosphoshikimate + Phosphate in the cytosol. 3-phosphoshikimate 1-carboxyvinyltransferase (EC 2.5.1.19), encoded by WP_024536912.1 or WP_024536913.1.
- 5-O-(1-Carboxyvinyl)-3-phosphoshikimate → Chorismate + Phosphate in the cytosol. Chorismate synthase (EC 4.2.3.5), encoded by WP_024539870.1.
- Chorismate + L-Glutamine → Anthranilate + L-Glutamate + H+ + Pyruvate in the cytosol. Anthranilate synthase (EC 4.1.3.27), encoded by WP_024538855.1 and WP_024538856.1.
- Anthranilate + 5-Phospho-alpha-D-ribose 1-diphosphate → Diphosphate + N-(5-Phospho-D-ribosyl)anthranilate in the cytosol. Anthranilate phosphoribosyltransferase (EC 2.4.2.18), encoded by WP_029696051.1.
- N-(5-Phospho-D-ribosyl)anthranilate → 1-(2-Carboxyphenylamino)-1-deoxy-D-ribulose 5-phosphate in the cytosol. Phosphoribosylanthranilate isomerase (irreversible) (EC 5.3.1.24), encoded by WP_024537434.1.
- 1-(2-Carboxyphenylamino)-1-deoxy-D-ribulose 5-phosphate + H+ → C'-(3-Indolyl)-glycerol 3-phosphate + CO2 + H2O in the cytosol. Indole-3-glycerol-phosphate synthase (EC 4.1.1.48), encoded by WP_024538853.1.
- C'-(3-Indolyl)-glycerol 3-phosphate + L-Serine → Glyceraldehyde 3-phosphate + H2O + L-Tryptophan in the cytosol. Tryptophan synthase (indoleglycerol phosphate) (EC 4.2.1.20), encoded by WP_024537435.1 and WP_024537436.1.
- C'-(3-Indolyl)-glycerol 3-phosphate → Glyceraldehyde 3-phosphate + Indole in the cytosol. Tryptophan synthase (indoleglycerol phosphate) (EC 4.2.1.20), encoded by WP_024537436.1.
- Indole + L-Serine → H2O + L-Tryptophan in the cytosol. Tryptophan synthase (indole) (EC 4.2.1.20), encoded by WP_024537435.1.
- 2-Oxoglutarate + L-Phenylalanine ⇌ L-Glutamate + Phenylpyruvate in the cytosol. Phenylalanine transaminase (EC 2.6.1.9), encoded by WP_024536894.1 or WP_024536932.1 or WP_024537957.1 or WP_024538286.1 or WP_024538607.1 or WP_024539435.1 or WP_029695671.1.
- 2-Oxoglutarate + L-Tyrosine ⇌ 3-(4-Hydroxyphenyl)pyruvate + L-Glutamate in the cytosol. Tyrosine transaminase (EC 2.6.1.1, 2.6.1.5, 2.6.1.57), encoded by WP_024536894.1 or WP_024537957.1 or WP_024538607.1 or WP_024539435.1 or WP_029695671.1.
- Coenzyme A + Phenylpyruvate + Ferredoxin (oxidized form 4:2) ⇌ CO2 + H+ + Phenylacetyl-CoA + Ferredoxin (reduced form 4:2) in the cytosol. Indolepyruvate ferredoxin oxidoreductase (phenylpyvurate), no gene assigned.
- Chorismate → Prephenate in the cytosol. Chorismate mutase (EC 5.4.99.5), encoded by WP_024536911.1.
- Nicotinamide adenine dinucleotide + Prephenate → 3-(4-Hydroxyphenyl)pyruvate + CO2 + Nicotinamide adenine dinucleotide - reduced in the cytosol. Prephenate dehydrogenase (EC 1.3.1.12), encoded by WP_024536912.1.
- H+ + Prephenate → CO2 + H2O + Phenylpyruvate in the cytosol. Prephenate dehydratase (EC 4.2.1.91), encoded by WP_024536911.1.

Genes: WP_029696051.1, WP_024538855.1, WP_024538856.1, WP_024536911.1, WP_024539870.1, WP_024537483.1, WP_024539312.1, WP_084301153.1, WP_024539225.1, WP_024538853.1, WP_024536894.1, WP_024536932.1, WP_024537957.1, WP_024538286.1, WP_024538607.1, WP_024539435.1, WP_029695671.1, WP_024536912.1, WP_024537434.1, WP_024536913.1, WP_024537494.1, WP_084301225.1, WP_024537435.1, WP_024537436.1

Subsystem: Tyrosine, Tryptophan, and Phenylalanine Metabolism